EMBL GEMs Corynebacterium bovis DSM 20582 CIP 54 80: Pentose phosphate pathway
Organism: Corynebacterium bovis DSM 20582 CIP 54 80
8 reactions and 7 genes.
The model file names no subsystems; reactions are grouped by the subsystem or pathway that their identifiers have in BiGG, VMH, KEGG or MetaCyc, so a group may be only a fragment of its pathway.

1. Glucose 6-phosphate dehydrogenase (G6PDH2r), EC 1.1.1.49
   D-Glucose 6-phosphate + NADP+ <-> 6-phospho-D-glucono-1,5-lactone + H+ + NADPH  (cytosol)
   Genes: WP_010265060.1

2. 6-phosphogluconolactonase (PGL), EC 3.1.1.31
   6-phospho-D-glucono-1,5-lactone + H2O -> 6-Phospho-D-gluconate + H+  (cytosol)
   Genes: pgl [WP_010265067_1]

3. Phosphogluconate dehydrogenase (GND), EC 1.1.1.44
   6-Phospho-D-gluconate + NADP+ -> CO2 + NADPH + D-Ribulose 5-phosphate  (cytosol)
   Genes: gndA [WP_010270583_1]

4. Ribulose 5-phosphate 3-epimerase (RPE), EC 5.1.3.1
   D-Ribulose 5-phosphate <-> D-Xylulose 5-phosphate  (cytosol)
   Genes: WP_083826081.1

5. Transketolase (TKT1), EC 2.2.1.1
   Alpha-D-Ribose 5-phosphate + D-Xylulose 5-phosphate <-> Glyceraldehyde 3-phosphate + Sedoheptulose 7-phosphate  (cytosol)
   Genes: tkt [WP_010265053_1]

6. Transaldolase (TALA), EC 2.2.1.2
   Glyceraldehyde 3-phosphate + Sedoheptulose 7-phosphate <-> D-Erythrose 4-phosphate + D-Fructose 6-phosphate  (cytosol)
   Genes: WP_010265057.1

7. Transketolase (TKT2), EC 2.2.1.1
   D-Erythrose 4-phosphate + D-Xylulose 5-phosphate <-> D-Fructose 6-phosphate + Glyceraldehyde 3-phosphate  (cytosol)
   Genes: tkt [WP_010265053_1]

8. Ribose-5-phosphate isomerase (RPI), EC 5.3.1.6
   Alpha-D-Ribose 5-phosphate <-> D-Ribulose 5-phosphate  (cytosol)
   Genes: CXF46_RS04985 [WP_010274281_1]

Genes: WP_010265060.1, gndA, pgl, WP_083826081.1, CXF46_RS04985, WP_010265057.1, tkt